Complex: Predicted complex ANXA13-BCL2L12-KLK4-S100A6
Organism: Homo sapiens
Complex Portal accession: CPX-11016

Components:
1. S100A6 (Protein S100-A6, UniProt P06703)
2. ANXA13 (Annexin A13, UniProt P27216)
3. BCL2L12 (Bcl-2-like protein 12, UniProt Q9HB09)
4. KLK4 (Kallikrein-4, UniProt Q9Y5K2)

hu.MAP: huMAP3_04516.1
Evidence: machine learning method evidence used in automatic assertion (ECO:0008004)